L-cysteine biosynthesis in Christiangramia flava JLT2011

Class: Amino-acid biosynthesis. Proteins placed by automatic annotation (unreviewed entries).

Sub-pathway: L-cysteine from L-serine
Step 2 of 2: cysteine synthase (EC 2.5.1.47). Genes: GRFL_3224 (A0A1L7I8M0)
  O-acetyl-L-serine + hydrogen sulfide = L-cysteine + acetate [RHEA:14829]

Not placed at a step:
Other members. Genes: GRFL_3223 (A0A1L7I8M9)
